# Phytohormone action > salicylic acid > transport > salicylic acid transporter (EDS5)

Organism: Malus domestica
Source: MapMan bin assignment (PLAZA 5.0)

Genes assigned to this bin (2):
- MD05G1056900
- MD10G1065100

Identifier: 11.8.4.1
Parent bin: Phytohormone action > salicylic acid > transport
